One subsystem of EMBL GEMs Halothermothrix orenii H 168 H 168 DSM 9562, a genome-scale metabolic model of Halothermothrix orenii H 168 H 168 DSM 9562: 4 reactions and 3 genes.
The model file names no subsystems; reactions are grouped by the subsystem or pathway that their identifiers have in BiGG, VMH, KEGG or MetaCyc, so a group may be only a fragment of its pathway.

- FADH2 + O2 + 4-Hydroxyphenylacetate → FAD + H2O + 3-4-Dihydroxyphenylacetate in the cytosol. 4 hydroxyphenylacetate 3 monooxygenase FADH2 (EC 1.14.14.9), no gene assigned.
- O2 + 3-4-Dihydroxyphenylacetate → H+ + 2-Hydroxy-5-carboxymethylmuconate-Semialdehyde in the cytosol. 3 4 dihydroxyphenylacetate 2 3 dioxygenase (EC 1.13.11.15), encoded by WP_012635112.1.
- H2O + NAD+ + 2-Hydroxy-5-carboxymethylmuconate-Semialdehyde → 2 H+ + NADH + 5-Carboxymethyl-2-hydroxymuconate in the cytosol. 4 carboxy 2 hydroxymuconate 6 semialdehyde dehydrogenase (EC 1.2.1.60), encoded by WP_015923988.1.
- H+ + 5-Carboxy-2-oxohept-3-enedioate → CO2 + 2-Hydroxyhepta-2-4-dienedioate in the cytosol. 5 carboxy 2 oxohept 3 enedioate decarboxylation, encoded by WP_041606704.1.

Genes: WP_015923988.1, WP_012635112.1, WP_041606704.1

Subsystem: 4 hydroxyphenylacetate catabolism